Organism: Asparagus officinalis
Source: MapMan bin assignment (PLAZA 5.0)

Genes assigned to this bin (1):
- evm.TU.AsparagusV1_10.339.V1.1

MapMan bin: Protein modification > phosphorylation > protein aspartate phosphatase superfamily > phosphatase (EYA)
Identifier: 18.4.26.2
Parent bin: Protein modification > phosphorylation > protein aspartate phosphatase superfamily
